L-valine degradation in Tistrella mobilis KA081020-065

Class: Amino-acid degradation. Proteins placed by automatic annotation (unreviewed entries).

Member: 3-hydroxyisobutyrate dehydrogenase (EC 1.1.1.31). Genes: mmsB (TMO_1371, I3TKC2)
  3-hydroxy-2-methylpropanoate + NAD(+) = 2-methyl-3-oxopropanoate + NADH + H(+) [RHEA:17681]
